MapMan bin: RNA biosynthesis > DNA-dependent RNA polymerase (Pol) complexes > Pol II catalytic components
Species: Pisum sativum
Database: MapMan bin assignment (PLAZA 5.0)
Identifier: 15.1.2
Parent bin: RNA biosynthesis > DNA-dependent RNA polymerase (Pol) complexes
Child terms with annotated genes: RNA biosynthesis > DNA-dependent RNA polymerase (Pol) complexes > Pol II catalytic components > subunit 1 (2); RNA biosynthesis > DNA-dependent RNA polymerase (Pol) complexes > Pol II catalytic components > subunit 2 (2)

RNA biosynthesis > DNA-dependent RNA polymerase (Pol) complexes > Pol II catalytic components > subunit 1 (2):
Psat2g151880, Psat7g022280

RNA biosynthesis > DNA-dependent RNA polymerase (Pol) complexes > Pol II catalytic components > subunit 2 (2):
Psat0s3839g0040, Psat6g005080
